Tetrahydrofolylpolyglutamate biosynthesis in Psophia crepitans

Class: Cofactor biosynthesis. Proteins placed by automatic annotation (unreviewed entries).

Member: tetrahydrofolate synthase (EC 6.3.2.17). Genes: Fpgs (PSOCRE_R00158, A0A7K9X4R6)
  (6S)-5,6,7,8-tetrahydrofolyl-(gamma-L-Glu)(n) + L-glutamate + ATP = (6S)-5,6,7,8-tetrahydrofolyl-(gamma-L-Glu)(n+1) + ADP + phosphate + H(+) [RHEA:10580]
